Arginine and proline metabolism - Agromyces marinus
KEGG pathway amau00330
Organism: Agromyces marinus (Prokaryotes > Bacteria > Actinomycetota > Agromyces)
Derived from the reference map by orthology, which does not show that the pathway is active here.
Only part of this genome's gene assignments is listed here.
Class: Metabolism > Amino acid metabolism

Proline biosynthesis, glutamate => proline (module M00015, complete in this genome):
Step 1: L-Glutamate => L-Glutamyl 5-phosphate. ATP + L-Glutamate <=> ADP + L-Glutamyl 5-phosphate (R00239, EC 2.7.2.11). Catalysed by glutamate 5-kinase: proB (DSM26151_15530).
Step 2: L-Glutamyl 5-phosphate => L-Glutamate 5-semialdehyde. L-Glutamate 5-semialdehyde + Orthophosphate + NADP+ <=> L-Glutamyl 5-phosphate + NADPH + H+ (R03313, EC 1.2.1.41). Catalysed by glutamate-5-semialdehyde dehydrogenase: proA (DSM26151_15480).
Step 3: L-Glutamate 5-semialdehyde <=> (S)-1-Pyrroline-5-carboxylate. L-Glutamate 5-semialdehyde <=> (S)-1-Pyrroline-5-carboxylate + H2O (R03314). Non-enzymatic.
Step 4: (S)-1-Pyrroline-5-carboxylate <=> L-Proline. L-Proline + NADP+ <=> (S)-1-Pyrroline-5-carboxylate + NADPH + H+ (R01251, EC 1.5.1.2). Catalysed by pyrroline-5-carboxylate reductase: proC (DSM26151_03070).

Proline degradation, proline => glutamate (module M00970, complete in this genome):
Step 1: L-Proline => (S)-1-Pyrroline-5-carboxylate. L-Proline + Quinone <=> (S)-1-Pyrroline-5-carboxylate + Hydroquinone (R01253, EC 1.5.5.2). Catalysed by RHH-type transcriptional regulator, proline utilization regulon repressor / proline dehydrogenase / delta 1-pyrroline-5-carboxylate dehydrogenase: rocA (DSM26151_01940).
Step 2: (S)-1-Pyrroline-5-carboxylate <=> L-Glutamate 5-semialdehyde. L-Glutamate 5-semialdehyde <=> (S)-1-Pyrroline-5-carboxylate + H2O (R03314). Non-enzymatic.
Step 3: L-Glutamate 5-semialdehyde => L-Glutamate. L-Glutamate 5-semialdehyde + NADP+ + H2O <=> L-Glutamate + NADPH + H+ (R13148, EC 1.2.1.88). Catalysed by RHH-type transcriptional regulator, proline utilization regulon repressor / proline dehydrogenase / delta 1-pyrroline-5-carboxylate dehydrogenase: rocA.

Polyamine biosynthesis, arginine => ornithine => putrescine (module M00134, partly present):
Step 1: L-Arginine => L-Ornithine. L-Arginine + H2O <=> L-Ornithine + Urea (R00551, EC 3.5.3.1). Catalysed by arginase: hutG_1 (DSM26151_09950). Alternatively: L-Arginine + 2 H2O <=> L-Ornithine + CO2 + 2 Ammonia (R13308, EC 3.5.3.27). Catalysed by arginine dihydrolase: DSM26151_02070.
Step 2: L-Ornithine => Putrescine. Reaction R00670.

Further reactions:
  N4-Acetylaminobutanal => 4-Acetamidobutanoate. N4-Acetylaminobutanal + NAD+ + H2O <=> 4-Acetamidobutanoate + NADH + H+ (R05050, EC 1.2.1.3). Catalysed by aldehyde dehydrogenase (NAD+): aldA (DSM26151_10910).
  (S)-1-Pyrroline-5-carboxylate <=> L-Proline. L-Proline + NAD+ <=> (S)-1-Pyrroline-5-carboxylate + NADH + H+ (R01248, EC 1.5.1.2). Catalysed by pyrroline-5-carboxylate reductase: proC.
  4-Guanidinobutanamide => 4-Guanidinobutanoate. 4-Guanidinobutanamide + H2O <=> 4-Guanidinobutanoate + Ammonia (R03180, EC 3.5.1.4). Catalysed by amidase: amiB2 (DSM26151_09880), qrsL1 (DSM26151_25670).
  Agmatine => N-Carbamoylputrescine. Agmatine + H2O <=> N-Carbamoylputrescine + Ammonia (R01416, EC 3.5.3.12). Catalysed by agmatine deiminase: aguA (DSM26151_25680).
  Putrescine => 4-Aminobutyraldehyde. Putrescine + Oxygen + H2O <=> 4-Aminobutyraldehyde + Ammonia + Hydrogen peroxide (R01151, EC 1.4.3.10). Catalysed by putrescine oxidase: puo (DSM26151_04320).
  4-Aminobutyraldehyde => 4-Aminobutanoate. 4-Aminobutyraldehyde + NADP+ + H2O <=> 4-Aminobutanoate + NADPH + H+ (R01986, EC 1.2.1.3). Catalysed by aldehyde dehydrogenase (NAD+): aldA.
  4-Aminobutyraldehyde => 4-Aminobutanoate. 4-Aminobutyraldehyde + NAD+ + H2O <=> 4-Aminobutanoate + NADH + H+ (R02549, EC 1.2.1.3). Catalysed by aldehyde dehydrogenase (NAD+): aldA.
  Putrescine => N-Acetylputrescine. Acetyl-CoA + Putrescine <=> CoA + N-Acetylputrescine (R01154, EC 2.3.1.57). Catalysed by diamine N-acetyltransferase: DSM26151_22530.
  L-Glutamate 5-semialdehyde => L-Glutamate. L-Glutamate 5-semialdehyde + NAD+ + H2O <=> L-Glutamate + NADH + H+ (R00245, EC 1.2.1.88). Catalysed by RHH-type transcriptional regulator, proline utilization regulon repressor / proline dehydrogenase / delta 1-pyrroline-5-carboxylate dehydrogenase: rocA.
  (S)-1-Pyrroline-5-carboxylate => L-Glutamate. (S)-1-Pyrroline-5-carboxylate + NAD+ + 2 H2O <=> L-Glutamate + NADH + H+ (R00707, EC 1.2.1.88). Catalysed by RHH-type transcriptional regulator, proline utilization regulon repressor / proline dehydrogenase / delta 1-pyrroline-5-carboxylate dehydrogenase: rocA.
  L-1-Pyrroline-3-hydroxy-5-carboxylate => Hydroxyproline. Hydroxyproline + NAD+ <=> L-1-Pyrroline-3-hydroxy-5-carboxylate + NADH + H+ (R03291, EC 1.5.1.2). Catalysed by pyrroline-5-carboxylate reductase: proC.
  L-1-Pyrroline-3-hydroxy-5-carboxylate => Hydroxyproline. Hydroxyproline + NADP+ <=> L-1-Pyrroline-3-hydroxy-5-carboxylate + NADPH + H+ (R03293, EC 1.5.1.2). Catalysed by pyrroline-5-carboxylate reductase: proC.
  L-4-Hydroxyglutamate semialdehyde => L-erythro-4-Hydroxyglutamate. L-erythro-4-Hydroxyglutamate + NADH + H+ <=> L-4-Hydroxyglutamate semialdehyde + NAD+ + H2O (R05051, EC 1.2.1.88). Catalysed by RHH-type transcriptional regulator, proline utilization regulon repressor / proline dehydrogenase / delta 1-pyrroline-5-carboxylate dehydrogenase: rocA.
  L-erythro-4-Hydroxyglutamate => (4R)-4-Hydroxy-2-oxoglutarate. L-erythro-4-Hydroxyglutamate + 2-Oxoglutarate <=> (4R)-4-Hydroxy-2-oxoglutarate + L-Glutamate (R05052, EC 2.6.1.1). Catalysed by aspartate aminotransferase: aspC1 (DSM26151_04500).
  L-1-Pyrroline-3-hydroxy-5-carboxylate => L-erythro-4-Hydroxyglutamate. L-1-Pyrroline-3-hydroxy-5-carboxylate + NAD+ + 2 H2O <=> L-erythro-4-Hydroxyglutamate + NADH + H+ (R04444, EC 1.2.1.88). Catalysed by RHH-type transcriptional regulator, proline utilization regulon repressor / proline dehydrogenase / delta 1-pyrroline-5-carboxylate dehydrogenase: rocA.
  L-1-Pyrroline-3-hydroxy-5-carboxylate => L-erythro-4-Hydroxyglutamate. L-1-Pyrroline-3-hydroxy-5-carboxylate + NADP+ + 2 H2O <=> L-erythro-4-Hydroxyglutamate + NADPH + H+ (R04445, EC 1.2.1.88). Catalysed by RHH-type transcriptional regulator, proline utilization regulon repressor / proline dehydrogenase / delta 1-pyrroline-5-carboxylate dehydrogenase: rocA.
  L-Proline <=> D-Proline (R01255, EC 5.1.1.4). Catalysed by proline racemase: DSM26151_17840, DSM26151_17860.
  L-Ornithine <=> L-Proline. L-Ornithine <=> L-Proline + Ammonia (R00671, EC 4.3.1.12). Catalysed by ornithine cyclodeaminase: ocd (DSM26151_19720).
  Peptide => L-Proline. Peptide + H2O <=> L-Proline + Peptide (R00135, EC 3.4.11.5). Catalysed by proline iminopeptidase: pip (DSM26151_24620).

Other genes on the map:
  gbh (DSM26151_06990): Guanidinobutyrase [K25365; EC 3.5.3.7, 3.5.3.10]

Modules complete in this genome:
  Proline biosynthesis, glutamate => proline (M00015)
  Proline degradation, proline => glutamate (M00970)
